# Pyrimidine metabolism - Paenilisteria weihenstephanensis
KEGG pathway lwi00240
Organism: Paenilisteria weihenstephanensis (Prokaryotes > Bacteria > Bacilli > Paenilisteria)
The steps and any description are KEGG's general ones. This genome's genes are matched to them by orthology.
Class: Metabolism > Nucleotide metabolism

## Pyrimidine deoxyribonucleotide biosynthesis, UDP => dTTP (module M00938, complete in this genome)
1. UDP => dUDP. dUDP + Thioredoxin disulfide + H2O <=> Thioredoxin + UDP (R02018, EC 1.17.4.1). Catalysed by ribonucleoside-diphosphate reductase alpha chain: UE46_04465; ribonucleoside-diphosphate reductase beta chain: UE46_04470.
2. dUDP <=> dUTP. ATP + dUDP <=> ADP + dUTP (R02331, EC 2.7.4.6). Catalysed by nucleoside-diphosphate kinase: UE46_06845.
3. dUTP => dUMP. dUTP + H2O <=> dUMP + Diphosphate (R02100, EC 3.6.1.23). Catalysed by dUTP diphosphatase: UE46_09875.
4. dUMP => dTMP. dUMP + 5,10-Methylenetetrahydrofolate <=> Dihydrofolate + dTMP (R02101, EC 2.1.1.45). Catalysed by thymidylate synthase: UE46_07125.
5. dTMP => dTDP. ATP + dTMP <=> ADP + dTDP (R02094, EC 2.7.4.9). Catalysed by dTMP kinase: UE46_14795.
6. dTDP <=> dTTP. ATP + dTDP <=> ADP + dTTP (R02093, EC 2.7.4.6). Catalysed by nucleoside-diphosphate kinase: UE46_06845.

## Pyrimidine ribonucleotide biosynthesis, UMP => UDP/UTP,CDP/CTP (module M00052, complete in this genome)
1. UMP <=> UDP. ATP + UMP <=> ADP + UDP (R00158, EC 2.7.4.22). Catalysed by uridylate kinase: pyrH (UE46_08805).
2. UDP <=> UTP. ATP + UDP <=> ADP + UTP (R00156, EC 2.7.4.6). Catalysed by nucleoside-diphosphate kinase: UE46_06845.
3. UTP => CTP. ATP + UTP + Ammonia <=> ADP + Orthophosphate + CTP (R00571, EC 6.3.4.2). Catalysed by CTP synthase: UE46_02305. Alternatively: ATP + UTP + L-Glutamine + H2O <=> ADP + Orthophosphate + CTP + L-Glutamate (R00573, EC 6.3.4.2). Catalysed by CTP synthase: UE46_02305.
4. CTP <=> CDP. ATP + CDP <=> ADP + CTP (R00570, EC 2.7.4.6). Catalysed by nucleoside-diphosphate kinase: UE46_06845.

## Deoxyribonucleotide biosynthesis, ADP/GDP/CDP/UDP => dATP/dGTP/dCTP/dUTP (module M00053, complete in this genome)
1. ADP => dADP. dADP + Thioredoxin disulfide + H2O <=> Thioredoxin + ADP (R02017, EC 1.17.4.1). Catalysed by ribonucleoside-diphosphate reductase alpha chain: UE46_04465; ribonucleoside-diphosphate reductase beta chain: UE46_04470.
2. dADP => dATP. ATP + dADP <=> ADP + dATP (R01137, EC 2.7.4.6). Catalysed by nucleoside-diphosphate kinase: UE46_06845.
3. New starting compound: GDP => dGDP. dGDP + Thioredoxin disulfide + H2O <=> GDP + Thioredoxin (R02019, EC 1.17.4.1). Catalysed by ribonucleoside-diphosphate reductase alpha chain: UE46_04465; ribonucleoside-diphosphate reductase beta chain: UE46_04470.
4. dGDP => dGTP. ATP + dGDP <=> ADP + dGTP (R01857, EC 2.7.4.6). Catalysed by nucleoside-diphosphate kinase: UE46_06845.
5. New starting compound: CDP => dCDP. dCDP + Thioredoxin disulfide + H2O <=> Thioredoxin + CDP (R02024, EC 1.17.4.1). Catalysed by ribonucleoside-diphosphate reductase alpha chain: UE46_04465; ribonucleoside-diphosphate reductase beta chain: UE46_04470.
6. dCDP <=> dCTP. ATP + dCDP <=> ADP + dCTP (R02326, EC 2.7.4.6). Catalysed by nucleoside-diphosphate kinase: UE46_06845.
7. New starting compound: UDP => dUDP. Reaction R02018 (UE46_04465, UE46_04470), as in step 1 of module M00938.
8. dUDP <=> dUTP. Reaction R02331 (UE46_06845), as in step 2 of module M00938.

## De novo pyrimidine biosynthesis, glutamine (+ PRPP) => UMP (module M00051, partly present)
1. L-Glutamine => Carbamoyl phosphate. 2 ATP + L-Glutamine + HCO3- + H2O <=> 2 ADP + Orthophosphate + L-Glutamate + Carbamoyl phosphate (R00575, EC 6.3.5.5). Catalysed by carbamoyl-phosphate synthase large subunit: UE46_07330; carbamoyl-phosphate synthase small subunit: UE46_07325.
2. Carbamoyl phosphate => N-Carbamoyl-L-aspartate. Carbamoyl phosphate + L-Aspartate <=> Orthophosphate + N-Carbamoyl-L-aspartate (R01397, EC 2.1.3.2). Catalysed by aspartate carbamoyltransferase catalytic subunit: UE46_07315.
3. N-Carbamoyl-L-aspartate <=> (S)-Dihydroorotate. (S)-Dihydroorotate + H2O <=> N-Carbamoyl-L-aspartate (R01993, EC 3.5.2.3). Catalysed by dihydroorotase: UE46_07320.
4. (S)-Dihydroorotate <=> Orotate. (S)-Dihydroorotate + NAD+ <=> Orotate + H+ + NADH (R01869, EC 1.3.1.14). Catalysed by dihydroorotate dehydrogenase electron transfer subunit: UE46_07335; dihydroorotate dehydrogenase (NAD+) catalytic subunit: UE46_07340.
5. Orotate + 5-Phospho-alpha-D-ribose 1-diphosphate <=> Orotidine 5'-phosphate. Orotidine 5'-phosphate + Diphosphate <=> Orotate + 5-Phospho-alpha-D-ribose 1-diphosphate (R01870, EC 2.4.2.10). Catalysed by orotate phosphoribosyltransferase: UE46_07350.
6. Orotidine 5'-phosphate => UMP. Orotidine 5'-phosphate <=> UMP + CO2 (R00965, EC 4.1.1.23). Catalysed by orotidine-5'-phosphate decarboxylase: UE46_07345.

## Further reactions
- Uracil => UMP. UMP + Diphosphate <=> Uracil + 5-Phospho-alpha-D-ribose 1-diphosphate (R00966, EC 2.4.2.9). Catalysed by uracil phosphoribosyltransferase: upp (UE46_02445); pyrimidine operon attenuation protein / uracil phosphoribosyltransferase: UE46_07305.
- UMP => Uridine. UMP + H2O <=> Uridine + Orthophosphate (R00963, EC 3.1.3.5). Catalysed by 5'-nucleotidase: UE46_12060.
- Uridine => UMP. ATP + Uridine <=> ADP + UMP (R00964, EC 2.7.1.48). Catalysed by uridine kinase: UE46_09235.
- Uridine => UMP. UTP + Uridine <=> UDP + UMP (R00967). Catalysed by uridine kinase: UE46_09235.
- Uridine => UMP. GTP + Uridine <=> GDP + UMP (R00968, EC 2.7.1.48). Catalysed by uridine kinase: UE46_09235.
- Uridine => UMP. ITP + Uridine <=> IDP + UMP (R00970). Catalysed by uridine kinase: UE46_09235.
- Uridine <=> Uracil. Uridine + Orthophosphate <=> Uracil + alpha-D-Ribose 1-phosphate (R01876, EC 2.4.2.2). Catalysed by pyrimidine-nucleoside phosphorylase: deoA (UE46_14260).
- Uridine => UMP. dGTP + Uridine <=> dGDP + UMP (R01880). Catalysed by uridine kinase: UE46_09235.
- Uridine => UMP. dTTP + Uridine <=> dTDP + UMP (R02097). Catalysed by uridine kinase: UE46_09235.
- Uridine => UMP. dCTP + Uridine <=> dCDP + UMP (R02327). Catalysed by uridine kinase: UE46_09235.
- Uridine => UMP. dUTP + Uridine <=> dUDP + UMP (R02332). Catalysed by uridine kinase: UE46_09235.
- dUMP => dUDP. ATP + dUMP <=> ADP + dUDP (R02098, EC 2.7.4.9). Catalysed by dTMP kinase: UE46_14795.
- dUMP => Deoxyuridine. dUMP + H2O <=> Deoxyuridine + Orthophosphate (R02102, EC 3.1.3.5). Catalysed by 5'-nucleotidase: UE46_12060.
- Deoxyuridine => dUMP. ATP + Deoxyuridine <=> ADP + dUMP (R02099, EC 2.7.1.21). Catalysed by thymidine kinase: UE46_02410.
- Deoxyuridine <=> Uracil. Deoxyuridine + Orthophosphate <=> Uracil + 2-Deoxy-D-ribose 1-phosphate (R02484, EC 2.4.2.2). Catalysed by pyrimidine-nucleoside phosphorylase: deoA.
- dTMP => Thymidine. dTMP + H2O <=> Thymidine + Orthophosphate (R01569, EC 3.1.3.5). Catalysed by 5'-nucleotidase: UE46_12060.
- Thymidine => dTMP. ATP + Thymidine <=> ADP + dTMP (R01567, EC 2.7.1.21). Catalysed by thymidine kinase: UE46_02410.
- Thymidine <=> Thymine + 2-Deoxy-D-ribose 1-phosphate. Thymidine + Orthophosphate <=> Thymine + 2-Deoxy-D-ribose 1-phosphate (R01570, EC 2.4.2.2). Catalysed by pyrimidine-nucleoside phosphorylase: deoA.
- UTP => dUTP. UTP + Formate <=> dUTP + CO2 + H2O (R11635, EC 1.1.98.6). Catalysed by ribonucleoside-triphosphate reductase (formate): UE46_00920.
- Cytosine <=> Cytidine. Cytidine + Orthophosphate <=> Cytosine + alpha-D-Ribose 1-phosphate (R02296, EC 2.4.2.2). Catalysed by pyrimidine-nucleoside phosphorylase: deoA.
- Cytidine => CMP. ATP + Cytidine <=> ADP + CMP (R00513, EC 2.7.1.48). Catalysed by uridine kinase: UE46_09235.
- CMP => Cytidine. CMP + H2O <=> Cytidine + Orthophosphate (R00511, EC 3.1.3.5). Catalysed by 5'-nucleotidase: UE46_12060.
- Cytidine => CMP. UTP + Cytidine <=> UDP + CMP (R00516). Catalysed by uridine kinase: UE46_09235.
- CMP <=> CDP. ATP + CMP <=> ADP + CDP (R00512, EC 2.7.4.25). Catalysed by CMP/dCMP kinase: UE46_06795.
- dCMP => dUMP. dCMP + H2O <=> dUMP + Ammonia (R01663, EC 3.5.4.12). Catalysed by dCMP deaminase: UE46_09165.
- dCMP => Deoxycytidine. dCMP + H2O <=> Deoxycytidine + Orthophosphate (R01664, EC 3.1.3.5). Catalysed by 5'-nucleotidase: UE46_12060.
- dCMP <=> dCDP. ATP + dCMP <=> ADP + dCDP (R01665, EC 2.7.4.25). Catalysed by CMP/dCMP kinase: UE46_06795.
- 2'-Deoxy-5-hydroxymethylcytidine-5'-diphosphate => 2'-Deoxy-5-hydroxymethylcytidine-5'-triphosphate. 2'-Deoxy-5-hydroxymethylcytidine-5'-diphosphate + ATP <=> 2'-Deoxy-5-hydroxymethylcytidine-5'-triphosphate + ADP (R00139, EC 2.7.4.6). Catalysed by nucleoside-diphosphate kinase: UE46_06845.
- Deoxycytidine => Deoxyuridine. Deoxycytidine + H2O <=> Deoxyuridine + Ammonia (R02485, EC 3.5.4.5). Catalysed by cytidine deaminase: UE46_09075.
- Cytidine => CMP. GTP + Cytidine <=> GDP + CMP (R00517, EC 2.7.1.48). Catalysed by uridine kinase: UE46_09235.
- Cytidine => CMP. dATP + Cytidine <=> dADP + CMP (R01548). Catalysed by uridine kinase: UE46_09235.
- Cytidine => Uridine. Cytidine + H2O <=> Uridine + Ammonia (R01878, EC 3.5.4.5). Catalysed by cytidine deaminase: UE46_09075.
- Cytidine => CMP. dGTP + Cytidine <=> dGDP + CMP (R02091). Catalysed by uridine kinase: UE46_09235.
- Cytidine => CMP. dCTP + Cytidine <=> dCDP + CMP (R02371). Catalysed by uridine kinase: UE46_09235.
- Cytidine => CMP. dUTP + Cytidine <=> dUDP + CMP (R02372). Catalysed by uridine kinase: UE46_09235.
- CTP => dCTP. CTP + Formate <=> dCTP + CO2 + H2O (R11636, EC 1.1.98.6). Catalysed by ribonucleoside-triphosphate reductase (formate): UE46_00920.
- 2',3'-Cyclic UMP => 3'-UMP. 2',3'-Cyclic UMP + H2O <=> 3'-UMP (R03538, EC 3.1.4.16). Catalysed by 2',3'-cyclic-nucleotide 2'-phosphodiesterase: UE46_08350.
- 2',3'-Cyclic CMP => 3'-CMP. 2',3'-Cyclic CMP + H2O <=> 3'-CMP (R03929, EC 3.1.4.16). Catalysed by 2',3'-cyclic-nucleotide 2'-phosphodiesterase: UE46_08350.

## Modules complete in this genome
- Pyrimidine ribonucleotide biosynthesis, UMP => UDP/UTP,CDP/CTP (M00052)
- Deoxyribonucleotide biosynthesis, ADP/GDP/CDP/UDP => dATP/dGTP/dCTP/dUTP (M00053)
- Pyrimidine deoxyribonucleotide biosynthesis, UDP => dTTP (M00938)
